Menaquinone biosynthesis in Segatella baroniae B14

Class: Quinol/quinone metabolism. Proteins placed by automatic annotation (unreviewed entries).

Sub-pathway: menaquinol from 1,4-dihydroxy-2-naphthoate
Step 1 of 2: 1,4-dihydroxy-2-naphthoate polyprenyltransferase (EC 2.5.1.74). Genes: menA (PBR_0519, D8DYZ1)
  an all-trans-polyprenyl diphosphate + 1,4-dihydroxy-2-naphthoate + H(+) = a 2-demethylmenaquinol + CO2 + diphosphate [RHEA:26478]
Step 2 of 2: demethylmenaquinone methyltransferase (EC 2.1.1.163). Genes: menG (PBR_2174, D8DWU6)
  a 2-demethylmenaquinol + S-adenosyl-L-methionine = a menaquinol + S-adenosyl-L-homocysteine + H(+) [RHEA:42640]

Not placed at a step:
Member: 2-succinyl-5-enolpyruvyl-6-hydroxy-3-cyclohexene-1-carboxylic-acid synthase (EC 2.2.1.9). Genes: menD (PBR_1798, D8DW87)
  isochorismate + 2-oxoglutarate + H(+) = 5-enolpyruvoyl-6-hydroxy-2-succinyl-cyclohex-3-ene-1-carboxylate + CO2 [RHEA:25593]
Member: 1,4-dihydroxy-2-naphthoyl-CoA synthase (EC 4.1.3.36). Genes: menB (PBR_1799, D8DW88)
  2-succinylbenzoyl-CoA + H(+) = 1,4-dihydroxy-2-naphthoyl-CoA + H2O [RHEA:26562]
